EMBL GEMs Mucilaginibacter mallensis MP1X4: Nitrogen metabolism
Organism: Mucilaginibacter mallensis MP1X4
7 reactions and 5 genes.
The model file names no subsystems; reactions are grouped by the subsystem or pathway that their identifiers have in BiGG, VMH, KEGG or MetaCyc, so a group may be only a fragment of its pathway.

- Agmatine + H2O => H+ + Ammonium + N-Carbamoylputrescine in the cytosol. Agmatine deaminase (EC 3.5.3.12), encoded by WP_091369646.1.
- 2 H+ + 2 H2O + N-Carbamoylputrescine => Bicarbonate + Ammonium + Putrescine in the cytosol. N-carbamoylputrescine amidohydrolase, encoded by WP_091369650.1.
- Allantoin + H2O => Allantoate + H+ in the cytosol. Allantoinase (EC 3.5.2.5), encoded by WP_091370473.1 or WP_091378229.1.
- 2 H+ + Nitrate + 2 Reduced ferredoxin => H2O + Nitrite + 2 Oxidized ferredoxin in the cytosol. Ferredoxin-nitrate reductase (EC 1.7.7.2), encoded by WP_091377337.1.
- 3 Ubiquinol-8 [cytosol] + 2 H+ [periplasm] + Nitrite [periplasm] => 3 Ubiquinone-8 [cytosol] + 2 H2O [periplasm] + Ammonium [periplasm]. Nitrite Reductase (Ubiquinole-8, periplasm), no gene assigned.
- 3 Menaquinol 8 [cytosol] + 2 H+ [periplasm] + Nitrite [periplasm] => 3 Menaquinone 8 [cytosol] + 2 H2O [periplasm] + Ammonium [periplasm]. Nitrite Reductase (Menaquinole-8, periplasm), no gene assigned.
- 2 H+ + H2O + (-)-Ureidoglycolate => CO2 + Glyoxylate + 2 Ammonium in the cytosol. Ureidoglycolate hydrolase (EC 3.5.3.19), no gene assigned.